Receptor: DCHS1
Organism: Gallus gallus

Ligands in cell-cell communication lists:
1. FAT4: listed by ConnectomeDB2025; inferred from the human pair; PMID 21303848, 24056717, 28826487